Organism: Vitis vinifera. Proteins placed by automatic annotation (unreviewed entries).

Other members. Genes: VIT_10s0071g00290 (F6HW20)

Pathway: FAD biosynthesis (cofactor biosynthesis) in Vitis vinifera.
